Organism: Pteropus vampyrus. Proteins placed by automatic annotation (unreviewed entries).

Sub-pathway: S-methyl-5-thio-alpha-D-ribose 1-phosphate from S-methyl-5'-thioadenosine (phosphorylase route)
Step 1 of 1: S-methyl-5'-thioadenosine phosphorylase (EC 2.4.2.28). Genes: MTAP (A0A6P3QP28)
  S-methyl-5'-thioadenosine + phosphate = 5-(methylsulfanyl)-alpha-D-ribose 1-phosphate + adenine [RHEA:11852]

Sub-pathway: L-methionine from S-methyl-5-thio-alpha-D-ribose 1-phosphate
Step 1 of 6: S-methyl-5-thioribose-1-phosphate isomerase (EC 5.3.1.23). Genes: MRI1 (A0A6P3RWH1)
  5-(methylsulfanyl)-alpha-D-ribose 1-phosphate = 5-(methylsulfanyl)-D-ribulose 1-phosphate [RHEA:19989]
Step 2 of 6: methylthioribulose 1-phosphate dehydratase (EC 4.2.1.109). Genes: APIP (A0A6P3Q0W2)
  5-(methylsulfanyl)-D-ribulose 1-phosphate = 5-methylsulfanyl-2,3-dioxopentyl phosphate + H2O [RHEA:15549]
Step 5 of 6: acireductone dioxygenase (Ni(2+)-requiring) (EC 1.13.11.53); acireductone dioxygenase (Fe(2+)-requiring) (EC 1.13.11.54). Genes: ADI1 (A0A6P3R7R4)
  1,2-dihydroxy-5-(methylsulfanyl)pent-1-en-3-one + O2 = 3-(methylsulfanyl)propanoate + CO + formate + 2 H(+) [RHEA:14161]
  1,2-dihydroxy-5-(methylsulfanyl)pent-1-en-3-one + O2 = 4-methylsulfanyl-2-oxobutanoate + formate + 2 H(+) [RHEA:24504]

Pathway: L-methionine biosynthesis via salvage pathway (amino-acid biosynthesis) in Pteropus vampyrus.
